One subsystem of phaeogem Pelvetia canaliculata, a genome-scale metabolic model of Pelvetia canaliculata: 9 reactions and 57 genes.

1. (S)-Malate:NADP+ oxidoreductase(oxaloacetate-decarboxylating)
   (S)-malate + NAD+ -> NADH + pyruvate + CO2  (cytosol)
   Genes: (P_canaliculata_contig12547_3334_1) or (P_canaliculata_contig16406_7843_1) or (P_canaliculata_contig6777_20212_1) or (P_canaliculata_contig1513_6461_1) or (P_canaliculata_contig3635_15031_1)

2. L-Alanine:2-oxoglutarate aminotransferase
   2-oxoglutarate + L-alanine <-> L-glutamate + pyruvate  (cytosol)
   Genes: (P_canaliculata_contig417_16142_1) or (P_canaliculata_contig3043_13639_1) or (P_canaliculata_contig1006_128_1 and P_canaliculata_contig3043_13639_1) or (P_canaliculata_contig54976_18464_1) or (P_canaliculata_contig83_22070_1)

3. L-Aspartate:2-oxoglutarate aminotransferase
   L-aspartate + 2-oxoglutarate <-> oxaloacetate + L-glutamate  (cytosol)
   Genes: (P_canaliculata_contig34373_14586_1) or (P_canaliculata_contig222_10893_1) or (P_canaliculata_contig6908_20380_1) or (P_canaliculata_contig153824_6757_1) or (P_canaliculata_contig37_15166_1)

4. L-Aspartate:2-oxoglutarate aminotransferase
   2-oxoglutarate + L-aspartate <-> oxaloacetate + L-glutamate  (cytosol)
   Genes: (P_canaliculata_contig6908_20380_1) or (P_canaliculata_contig34373_14586_1) or (P_canaliculata_contig222_10893_1) or (P_canaliculata_contig153824_6757_1)

5. L-Alanine:2-oxoglutarate aminotransferase
   2-oxoglutarate + L-alanine <-> L-glutamate + pyruvate  (cytosol)
   Genes: (P_canaliculata_contig3043_13639_1) or (P_canaliculata_contig417_16142_1) or (P_canaliculata_contig1006_128_1 and P_canaliculata_contig3043_13639_1) or (P_canaliculata_contig54976_18464_1) or (P_canaliculata_contig83_22070_1)

6. ATP:pyruvate,orthophosphate phosphotransferase
   pyruvate + phosphate + ATP <-> H+ + phosphoenolpyruvate + AMP + diphosphate  (cytosol)
   Genes: (P_canaliculata_contig36733_15110_1 and P_canaliculata_contig39824_15704_1 and P_canaliculata_contig54633_18430_1) or (P_canaliculata_contig9912_24029_1 and P_canaliculata_contig39824_15704_1 and P_canaliculata_contig36733_15110_1 and P_canaliculata_contig113369_1717_1 and P_canaliculata_contig54633_18430_1)

7. PEP carboxylase
   phosphoenolpyruvate + hydrogencarbonate -> phosphate + oxaloacetate  (cytosol)
   Genes: (P_canaliculata_contig59_19074_1 and P_canaliculata_contig11949_2503_1) or (P_canaliculata_contig14354_5593_1) or (P_canaliculata_contig11949_2503_1) or (P_canaliculata_contig59_19074_1) or (P_canaliculata_contig38810_15540_1)

8. (S)-malate:NAD+ oxidoreductase
   (S)-malate + NAD+ <-> oxaloacetate + NADH + H+  (cytosol)
   Genes: (P_canaliculata_contig17888_9050_1) or (P_canaliculata_contig53625_18258_1) or (P_canaliculata_contig2_10018_1 and P_canaliculata_contig22331_10948_1) or (P_canaliculata_contig28543_13074_1) or (P_canaliculata_contig35662_14854_1) or (P_canaliculata_contig18754_9437_1 and P_canaliculata_contig17888_9050_1) or (P_canaliculata_contig30_13511_1) or (P_canaliculata_contig53625_18258_1 and P_canaliculata_contig30_13511_1) or (P_canaliculata_contig35662_14854_1 and P_canaliculata_contig28543_13074_1)

9. Carbonic acid hydro-lyase
   hydrogencarbonate + H+ <-> CO2 + H2O  (cytosol)
   Genes: (P_canaliculata_contig19009_9591_1) or (P_canaliculata_contig39270_15622_1 and P_canaliculata_contig4338_16489_1 and P_canaliculata_contig8804_22664_1 and P_canaliculata_contig2688_12497_1 and P_canaliculata_contig45137_16853_1 and P_canaliculata_contig1998_9994_1 and P_canaliculata_contig8788_22647_1 and P_canaliculata_contig3538_14785_1 and P_canaliculata_contig11283_1653_1 and P_canaliculata_contig1800_9133_1 and P_canaliculata_contig745_21040_1 and P_canaliculata_contig9921_24039_1 and P_canaliculata_contig10138_229_1 and P_canaliculata_contig4513_16852_1 and P_canaliculata_contig4289_16378_1) or (P_canaliculata_contig20727_10351_1) or (P_canaliculata_contig2688_12497_1 and P_canaliculata_contig45137_16853_1 and P_canaliculata_contig745_21040_1 and P_canaliculata_contig4513_16852_1 and P_canaliculata_contig4289_16378_1) or (P_canaliculata_contig9326_23334_1 and P_canaliculata_contig20727_10351_1 and P_canaliculata_contig11249_1609_1) or (P_canaliculata_contig21016_10462_1) or (P_canaliculata_contig28894_13158_1) or (P_canaliculata_contig21016_10462_1 and P_canaliculata_contig4566_16915_1) or (P_canaliculata_contig84_22209_1) or (P_canaliculata_contig39270_15622_1 and P_canaliculata_contig4338_16489_1 and P_canaliculata_contig4289_16378_1 and P_canaliculata_contig8804_22664_1 and P_canaliculata_contig2688_12497_1 and P_canaliculata_contig28894_13158_1 and P_canaliculata_contig45137_16853_1 and P_canaliculata_contig1998_9994_1 and P_canaliculata_contig3538_14785_1 and P_canaliculata_contig11283_1653_1 and P_canaliculata_contig1800_9133_1 and P_canaliculata_contig8788_22647_1 and P_canaliculata_contig745_21040_1 and P_canaliculata_contig10138_229_1 and P_canaliculata_contig4513_16852_1 and P_canaliculata_contig9921_24039_1) or (P_canaliculata_contig5854_18986_1) or (P_canaliculata_contig3538_14785_1 and P_canaliculata_contig4338_16489_1 and P_canaliculata_contig9921_24039_1) or (P_canaliculata_contig39270_15622_1 and P_canaliculata_contig10138_229_1 and P_canaliculata_contig11283_1653_1) or (P_canaliculata_contig8788_22647_1) or (P_canaliculata_contig11249_1609_1) or (P_canaliculata_contig9326_23334_1) or (P_canaliculata_contig45137_16853_1 and P_canaliculata_contig745_21040_1) or (P_canaliculata_contig4289_16378_1) or (P_canaliculata_contig1800_9133_1) or (P_canaliculata_contig84745_22274_1)

Subsystem: C4 photosynthetic carbon assimilation cycle, NAD-ME type